L-homocysteine biosynthesis in Planoprotostelium fungivorum

Class: Amino-acid biosynthesis. Proteins placed by automatic annotation (unreviewed entries).

Sub-pathway: L-homocysteine from S-adenosyl-L-homocysteine
Step 1 of 1: adenosylhomocysteinase (EC 3.13.2.1). Genes: PROFUN_08781 (A0A2P6MVQ8)
  S-adenosyl-L-homocysteine + H2O = L-homocysteine + adenosine [RHEA:21708]
